Purine metabolism in Enterobacter wuhouensis
Subsystem of 2529381.3 (emmamglass/ProbioticsAndWomensHealth), a genome-scale metabolic model of Enterobacter wuhouensis. It holds 88 reactions and 129 genes.
The model file names no subsystems; reactions are grouped by the subsystem or pathway that their identifiers have in BiGG, VMH, KEGG or MetaCyc, so a group may be only a fragment of its pathway.
The model names genes by KEGG entries, such as ecln:ECNIH4_04945. These are probably homologs, not this organism's own genes.

1. Sulfate Adenylyltransferase, EC 2.7.7.4
   APS + PPi -> Sulfate + ATP  (cytosol)
   Genes: ecln:ECNIH4_04945 or rop:ROP_09870 or anc:GBB76_10480 or gtl:EP073_05225 or sno:Snov_3279 or maqu:Maq22A_c18930 or mtea:DK419_27425 or actp:B6G06_02445 or ksc:CD178_02331 or fpla:A4U99_03100 or aot:AcetOri_orf00361 or ttm:Tthe_1587 or ron:TE10_22435 or rpe:RPE_1761

2. 2'-Deoxyguanosine 5'-diphosphate:oxidized-thioredoxin, EC 1.17.4.1
   GDP + trdrd <-> dGDP + H2O + trdox  (cytosol)
   Genes: jpo:G7058_09485 or eclz:LI64_16290 or eau:DI57_03890 or ecle:ECNIH2_17775 or ecln:ECNIH4_07355 or mmc:Mmcs_1085

3. Dgmp Phosphotransferase, EC 2.7.4.12, 2.7.4.8
   dGMP + ATP + H+ <-> ADP + dGDP  (cytosol)
   Genes: eau:DI57_18010

4. dATP:pyruvate O2-phosphotransferase, EC 2.7.1.40
   Phosphoenolpyruvate + H+ + dGDP <-> Pyruvate + dGTP  (cytosol)
   Genes: eclz:LI64_13035 or eas:Entas_1786

5. GTP:pyruvate 2-O-phosphotransferase, EC 2.7.1.40
   GDP + Phosphoenolpyruvate + H+ <-> Pyruvate + GTP  (cytosol)
   Genes: eclz:LI64_13035 or eas:Entas_1786

6. dATP:pyruvate 2-O-phosphotransferase, EC 2.7.1.40
   Phosphoenolpyruvate + H+ + dADP <-> Pyruvate + dATP  (cytosol)
   Genes: eclz:LI64_13035 or eas:Entas_1786

7. Dadp Phosphotransferase, EC 2.7.4.6
   ATP + dADP <-> ADP + dATP  (cytosol)
   Genes: ecan:CWI88_05945

8. dGTP triphosphohydrolase, EC 3.1.5.1
   dGTP + H2O <-> Deoxyguanosine + H+ + Triphosphate  (cytosol)
   Genes: ebg:FAI37_02600

9. Dgdp Phosphotransferase, EC 2.7.4.6
   ATP + dGDP <-> ADP + dGTP  (cytosol)
   Genes: ecan:CWI88_05945

10. 2'-Deoxyguanosine 5'-triphosphate diphosphohydrolase, EC 3.6.1.-, 3.6.1.19
   H2O + dGTP -> PPi + 2 H+ + dGMP  (cytosol)
   Genes: cst:CLOST_0588 or enc:ECL_04283

11. 2'-Deoxyguanosine 5'-monophosphate phosphohydrolase, EC 3.1.3.5
   H2O + dGMP -> Deoxyguanosine + Phosphate  (cytosol)
   Genes: nmk:CHR53_23625 or ebg:FAI37_13605 or enl:A3UG_03195 or bih:BIP78_1623 or eas:Entas_4095 or eclz:LI64_16735 or ecls:LI67_006205

12. 2'-Deoxyadenosine 5'-diphosphate:oxidized-thioredoxin, EC 1.17.4.1
   ADP + trdrd <-> dADP + H2O + trdox  (cytosol)
   Genes: jpo:G7058_09485 or eclz:LI64_16290 or eau:DI57_03890 or ecle:ECNIH2_17775 or ecln:ECNIH4_07355 or mmc:Mmcs_1085

13. Atp:Damp Phosphotransferase, EC 2.7.4.11, 2.7.4.3
   ATP + H+ + dAMP <-> ADP + dADP  (cytosol)
   Genes: eas:Entas_0986

14. Adenylate Cyclase, Nucleus, EC 4.6.1.1
   ATP -> cAMP + PPi + H+  (cytosol)
   Genes: enc:ECL_04985 or rpon:G3256_03585 or pser:ABRG53_0221 or mpro:BJP34_29000 or len:LEP3755_10520 or pagh:NIES204_15060 or oac:Oscil6304_5106 or pser:ABRG53_f005 or ter:Tery_3412 or lpn:lpg1490 or rhl:LPU83_pLPU83d0820 or bof:FQV39_14725 or dpr:Despr_0723 or oxy:HCG48_15465 or rga:RGR602_CH00817 or lfs:HFV01_24045 or bok:DM82_134 or hau:Haur_2161 or cap:CLDAP_05270 or aba:Acid345_2395 or cyt:cce_4928 or abac:LuPra_00042 or arp:NIES39_E02730 or rhi:NGR_b06050 or fri:FraEuI1c_6737 or bof:FQV39_14950 or rga:RGR602_PC00371

15. Adenosine 3',5'-Phosphate 5'-Nucleotidohydrolase, Nucleus, EC 3.1.4.17, 3.1.4.53
   H2O + cAMP -> AMP + H+  (cytosol)
   Genes: esh:C1N69_19415 or eio:H9L01_08020

16. Guanylate Cyclase, Nucleus, EC 4.6.1.1, 4.6.1.2
   GTP -> cGMP + PPi + H+  (cytosol)
   Genes: enc:ECL_04985 or rpon:G3256_03585 or pser:ABRG53_0221 or mpro:BJP34_29000 or len:LEP3755_10520 or pagh:NIES204_15060 or oac:Oscil6304_5106 or pser:ABRG53_f005 or ter:Tery_3412 or lpn:lpg1490 or rhl:LPU83_pLPU83d0820 or bof:FQV39_14725 or dpr:Despr_0723 or oxy:HCG48_15465 or rga:RGR602_CH00817 or lfs:HFV01_24045 or bok:DM82_134 or hau:Haur_2161 or cap:CLDAP_05270 or aba:Acid345_2395 or cyt:cce_4928 or abac:LuPra_00042 or arp:NIES39_E02730 or rhi:NGR_b06050 or fri:FraEuI1c_6737 or bof:FQV39_14950 or rga:RGR602_PC00371

17. 2',3'-Cyclic GMP 3'-nucleotidohydrolase, EC 3.1.4.16
   2',3'-Cyclic GMP + H2O <-> Gp + H+  (cytosol)
   Genes: exf:BFV63_02270 or nmk:CHR53_23625

18. 3'-nucleotidase (GMP), EC 3.1.3.6
   H2O + Gp -> Guanosine + Phosphate  (cytosol)
   Genes: exf:BFV63_02270 or nmk:CHR53_23625

19. 5'-AMP nucleotidase, EC 3.1.3.5
   H2O + GMP <-> Phosphate + Guanosine  (cytosol)
   Genes: nmk:CHR53_23625 or enl:A3UG_03195 or bih:BIP78_1623 or eas:Entas_4095 or eclz:LI64_16735 or ecls:LI67_006205

20. Guanosine ribohydrolase, EC 3.2.2.1
   H2O + Guanosine <-> Guanine + beta-D-Ribofuranose  (cytosol)
   Genes: maru:FIU81_09755

21. Diphosphate 5-Phospho-Alpha-D-Ribosyltransferase, EC 2.4.2.22, 2.4.2.7, 2.4.2.8
   Guanine + PRPP -> GMP + PPi + H+  (cytosol)
   Genes: enc:ECL_00930 or paeu:BN889_05176 or syf:Synpcc7942_2454 or eau:DI57_14220 or enc:ECL_01240

22. Guanylate Kinase, EC 2.7.4.8
   ATP + H+ + GMP <-> ADP + GDP  (cytosol)
   Genes: eau:DI57_18010

23. Inosine-5'-Phosphate:Nadp+ Oxidoreductase (Aminating), EC 1.6.6.8, 1.7.1.7
   NADPH + 2 H+ + GMP -> NADP + NH3 + IMP  (cytosol)
   Genes: ebg:FAI37_02910

24. IMP dehydrogenase, EC 1.1.1.205
   IMP + H2O + NAD <-> XMP + NADH + H+  (cytosol)
   Genes: echg:FY206_18160 or cag:Cagg_3391

25. Xanthosine 5'-Phosphate Phosphohydrolase, EC 3.1.3.5
   H2O + XMP -> Phosphate + Xanthosine  (cytosol)
   Genes: nmk:CHR53_23625 or enl:A3UG_03195 or bih:BIP78_1623 or eas:Entas_4095 or eclz:LI64_16735 or ecls:LI67_006205

26. RXN0-363, EC 3.2.2.1, 3.2.2.8
   H2O + Xanthosine <-> D-Ribose + XAN  (cytosol)
   Genes: maru:FIU81_09755

27. Xmp:Pyrophosphate Phosphoribosyltransferase, EC 2.4.2.22, 2.4.2.8
   XAN + PRPP -> PPi + H+ + XMP  (cytosol)
   Genes: enc:ECL_00930 or paeu:BN889_05176 or eau:DI57_14220

28. Gmp Synthetase, EC 6.3.4.1, 6.3.5.2
   ATP + NH3 + XMP -> PPi + AMP + 3 H+ + GMP  (cytosol)
   Genes: ecle:ECNIH2_16800

29. ATP:guanosine 5'-phosphotransferase, EC 2.7.1.73
   ATP + Guanosine <-> ADP + H+ + GMP  (cytosol)
   Genes: lni:CWR52_06975

30. GMP synthase, EC 6.3.5.2
   H2O + ATP + L-Glutamine + XMP -> PPi + AMP + L-Glutamate + 3 H+ + GMP  (cytosol)
   Genes: ecle:ECNIH2_16800

31. Xanthosine:Orthophosphate Ribosyltransferase, EC 2.4.2.-, 2.4.2.1
   XAN + Ribose 1-phosphate -> Xanthosine + Phosphate  (cytosol)
   Genes: eau:DI57_13905 or enx:NI40_003085 or apv:Apar_0977 or echg:FY206_17760

32. ADENYLOSUCCINATE-SYNTHASE-RXN, EC 6.3.4.4
   GTP + L-Aspartate + IMP -> Phosphate + GDP + 2 H+ + Adenylosuccinate  (cytosol)
   Genes: eau:DI57_16430

33. 6-N-(1,2-dicarboxyethyl)AMP AMP-lyase, EC 4.3.2.2
   Adenylosuccinate <-> AMP + Fumarate  (cytosol)
   Genes: eec:EcWSU1_01725 or psts:E05_36400

34. 6-N-(1,2-Dicarboxyethyl)Amp Amp-Lyase, EC 4.3.2.2
   SAICAR <-> Fumarate + AICAR  (cytosol)
   Genes: eec:EcWSU1_01725 or psts:E05_36400

35. 10-Formyltetrahydrofolate:5'-phosphoribosyl-5-amino-4-, EC 2.1.2.3
   10-Formyltetrahydrofolate + AICAR <-> FAICAR + Tetrahydrofolate  (cytosol)
   Genes: ebg:FAI37_05440

36. Phosphoribosylglycinamide Formyltransferase, EC 2.1.2.2
   10-Formyltetrahydrofolate + GAR <-> H+ + Tetrahydrofolate + N-Formyl-GAR  (cytosol)
   Genes: eclx:LI66_16035 or ekb:BFV64_13675

37. Phosphoribosylformylglycinamidine Synthase, EC 6.3.5.3
   N-Formyl-GAR + H2O + ATP + L-Glutamine -> 5'-Phosphoribosylformylglycinamidine + ADP + Phosphate + L-Glutamate + H+  (cytosol)
   Genes: hco:LOKO_01542 or eau:DI57_02610

38. Phosphoribosylformylglycinamidine Cyclo-Ligase, EC 6.3.3.1
   ATP + 5'-Phosphoribosylformylglycinamidine <-> ADP + Phosphate + H+ + AIR  (cytosol)
   Genes: esh:C1N69_16600

39. 5-Amino-1-(5-Phospho-D-Ribosyl)Imidazole:Carbon-Dioxide Ligase (Adp-Forming), EC 6.3.4.18
   AIR + ATP + H2CO3 -> 5-phosphoribosyl-5-carboxyaminoimidazole + ADP + Phosphate + 2 H+  (cytosol)
   Genes: enx:NI40_005010

40. IMP 1,2-hydrolase (decyclizing), EC 2.1.2.3, 3.5.4.10
   FAICAR -> H2O + IMP  (cytosol)
   Genes: ebg:FAI37_05440

41. 5'-AMP nucleotidase, EC 3.1.3.5, 3.1.3.99
   H2O + IMP <-> Phosphate + Inosine  (cytosol)
   Genes: nmk:CHR53_23625 or enl:A3UG_03195 or bih:BIP78_1623 or eas:Entas_4095 or eclz:LI64_16735 or ecls:LI67_006205

42. Adenosine Deaminase, EC 3.5.4.4
   Adenosine + H2O + H+ <-> Inosine + NH3  (cytosol)
   Genes: esh:C1N69_09935

43. Inosinase, EC 3.2.2.1, 3.2.2.2
   H2O + Inosine <-> HYXN + beta-D-Ribofuranose  (cytosol)
   Genes: maru:FIU81_09755

44. Adenine aminohydrolase, EC 3.5.4.2
   Adenine + H2O + H+ <-> HYXN + NH3  (cytosol)
   Genes: enc:ECL_03425 or acin:CBP34_04590

45. Hypoxanthine Phosphoribosyltransferase, EC 2.4.2.8
   PRPP + HYXN -> PPi + H+ + IMP  (cytosol)
   Genes: enc:ECL_00930 or paeu:BN889_05176

46. Inosine Kinase, EC 2.7.1.73
   ATP + Inosine <-> ADP + H+ + IMP  (cytosol)
   Genes: lni:CWR52_06975

47. Inosine:Phosphate Alpha-D-Ribosyltransferase, EC 2.4.2.1, 2.4.2.15
   HYXN + Ribose 1-phosphate -> Phosphate + Inosine  (cytosol)
   Genes: eau:DI57_13905 or enx:NI40_003085 or apv:Apar_0977

48. Deoxyinosine:orthophosphate ribosyltransferase, EC 2.4.2.1, 2.4.2.4
   HYXN + deoxyribose-1-phosphate -> Phosphate + Deoxyinosine  (cytosol)
   Genes: enx:NI40_003085 or apv:Apar_0977

49. Deoxyadenosine Aminohydrolase, EC 3.5.4.4
   Deoxyadenosine + H2O + H+ <-> Deoxyinosine + NH3  (cytosol)
   Genes: esh:C1N69_09935

50. N-Ribosyladenine Ribohydrolase, EC 3.2.2.1, 3.2.2.7
   H2O + Adenosine <-> Adenine + beta-D-Ribofuranose  (cytosol)
   Genes: maru:FIU81_09755

51. ADENPRIBOSYLTRAN-RXN, EC 2.4.2.7, 2.4.2.8
   PRPP + Adenine -> PPi + AMP + H+  (cytosol)
   Genes: enc:ECL_00930 or paeu:BN889_05176 or syf:Synpcc7942_2454 or enc:ECL_01240

52. Purine Nucleoside Phosphorylase, EC 2.4.2.1
   Phosphate + Adenosine <-> Adenine + Ribose 1-phosphate  (cytosol)
   Genes: eau:DI57_13905 or enx:NI40_003085 or apv:Apar_0977

53. Deoxyadenosine:orthophosphate ribosyltransferase, EC 2.4.2.1
   Adenine + deoxyribose-1-phosphate -> Phosphate + Deoxyadenosine  (cytosol)
   Genes: enx:NI40_003085 or apv:Apar_0977

54. Amp Phosphoribohydrolase, EC 3.2.2.4
   H2O + AMP <-> alpha-D-Ribose 5-phosphate + Adenine  (cytosol)
   Genes: ecli:ECNIH5_17110

55. Purine Nucleoside Phosphorylase, EC 2.4.2.1, 2.4.2.15
   Guanine + Ribose 1-phosphate -> Phosphate + Guanosine  (cytosol)
   Genes: eau:DI57_13905 or enx:NI40_003085 or apv:Apar_0977

56. Deoxyguanosine:orthophosphate ribosyltransferase, EC 2.4.2.1, 2.4.2.4
   Guanine + deoxyribose-1-phosphate -> Phosphate + Deoxyguanosine  (cytosol)
   Genes: enx:NI40_003085 or apv:Apar_0977

57. 2',3'-Cyclic AMP 3'-nucleotidohydrolase, EC 3.1.4.16
   2',3'-Cyclic AMP + H2O <-> 3'-AMP + H+  (cytosol)
   Genes: exf:BFV63_02270 or nmk:CHR53_23625

58. 3'-Adenosine monophosphate phosphohydrolase, EC 3.1.3.6
   H2O + 3'-AMP -> Phosphate + Adenosine  (cytosol)
   Genes: exf:BFV63_02270 or nmk:CHR53_23625

59. 3.6.4.9-RXN, EC 3.6.1.15, 3.6.1.3, 3.6.1.5
   H2O + ATP -> ADP + Phosphate + H+  (cytosol)
   Genes: tbh:Tbon_13210 or lni:CWR52_06945 or gps:C427_1952 or nwr:E3U44_12035 or glo:Glov_2923 or gms:SOIL9_02260 or egv:EGCR1_09505 or cmq:B840_02390 or ebg:FAI37_11270

60. Adenylylsulfate Kinase, EC 2.7.1.25
   ATP + APS <-> ADP + 3-phosphoadenylylsulfate + H+  (cytosol)
   Genes: rop:ROP_09870 or anc:GBB76_10480 or gtl:EP073_05225 or sno:Snov_3279 or eas:Entas_3469 or ksc:CD178_02331 or fpla:A4U99_03100 or aot:AcetOri_orf00361 or rpe:RPE_1761

61. ATP:carbamate phosphotransferase, EC 2.7.2.2
   ADP + 2 H+ + Carbamoylphosphate -> ATP + CO2 + NH3  (cytosol)
   Genes: exf:BFV63_16985 or sbg:SBG_2671 or carc:NY10_818 or eau:DI57_16060

62. Adp-Ribose Pyrophosphatase, EC 3.6.1.-, 3.6.1.13, 3.6.1.21
   ADPribose + H2O -> AMP + 2 H+ + ribose-5-phosphate  (cytosol)
   Genes: ecln:ECNIH4_03700 or ape:APE_2080.1 or ret:RHE_CH01485 or rle:RL1593 or ecln:ECNIH4_01915

63. Phosphoribosylaminoimidazole-Succinocarboxamide Synthetase, EC 6.3.2.6
   5'-Phosphoribosyl-4-carboxy-5-aminoimidazole + ATP + L-Aspartate -> ADP + Phosphate + 2 H+ + SAICAR  (cytosol)
   Genes: ecan:CWI88_06140

64. 5'-Nucleotidase, EC 3.1.3.5
   H2O + AMP -> Phosphate + Adenosine  (cytosol)
   Genes: nmk:CHR53_23625 or enl:A3UG_03195 or bih:BIP78_1623 or eas:Entas_4095 or eclz:LI64_16735 or ecls:LI67_006205

65. 2'-Deoxyadenosine 5'-monophosphate phosphohydrolase, EC 3.1.3.5
   dAMP + H2O -> Phosphate + Deoxyadenosine  (cytosol)
   Genes: nmk:CHR53_23625 or ebg:FAI37_13605 or enl:A3UG_03195 or bih:BIP78_1623 or eas:Entas_4095 or eclz:LI64_16735 or ecls:LI67_006205

66. 1-(5'-Phosphoribosyl)-5-Amino-4-Imidazolecarboxamide:Pyrophosphate Phosphoribosyltransferase, EC 2.4.2.7
   5-Amino-4-imidazolecarboxyamide + PRPP -> AICAR + PPi + H+  (cytosol)
   Genes: syf:Synpcc7942_2454 or enc:ECL_01240

67. Glutamine Ribosylpyrophosphate 5-Phosphate Amidotransferase, EC 2.4.2.14
   H2O + L-Glutamine + PRPP -> 5-Phosphoribosylamine + PPi + L-Glutamate + H+  (cytosol)
   Genes: ecan:CWI88_06625

68. Phosphoribosylglycinamide Synthetase, EC 6.3.4.13
   ATP + Glycine + 5-Phosphoribosylamine -> ADP + Phosphate + H+ + GAR  (cytosol)
   Genes: eau:DI57_17385

69. Urate,Nadh:Oxygen Oxidoreductase (5-Hydroxyisourate Forming), EC 1.14.13.113
   Urate + NADH + O2 + H+ -> H2O + NAD + 5-Hydroxyisourate  (cytosol)
   Genes: kgy:EHF36_08190

70. Hydroxyisourate Hydrolase, EC 3.5.2.17
   5-Hydroxyisourate + H2O <-> 5-Hydroxy-2-oxo-4-ureido-2,5-dihydro-1H-imidazole-5-carboxylate + H+  (cytosol)
   Genes: eas:Entas_0077

71. Gtp Diphosphokinase, EC 2.7.6.5
   ATP + GTP <-> AMP + 2 H+ + Guanosine 5'-triphosphate,3'-diphosphate  (cytosol)
   Genes: ecli:ECNIH5_17040 or lai:LAC30SC_07970 or eau:DI57_18020

72. Guanosine-5'-Triphosphate,3'-Diphosphate Pyrophosphatase, EC 3.6.1.11, 3.6.1.40
   Guanosine 5'-triphosphate,3'-diphosphate + H2O -> Guanosine 3',5'-bis(diphosphate) + Phosphate + H+  (cytosol)
   Genes: cthi:THC_1650 or enl:A3UG_16715 or ecli:ECNIH5_00965 or tid:Thein_0147

73. Guanosine-3',5'-bis(diphosphate) 3'-pyrophosphohydrolase, EC 3.1.7.2
   H2O + Guanosine 3',5'-bis(diphosphate) -> PPi + GDP  (cytosol)
   Genes: eau:DI57_18020

74. ATP:IDP phosphotransferase, EC 2.7.4.6
   ATP + IDP <-> ADP + ITP  (cytosol)
   Genes: ecan:CWI88_05945

75. Inosine 5'-triphosphate pyrophosphohydrolase, EC 3.6.1.-, 3.6.1.19, 3.6.1.8
   H2O + ITP -> PPi + 2 H+ + IMP  (cytosol)
   Genes: cst:CLOST_0588 or enc:ECL_04283 or ebg:FAI37_11270

76. ATP:ADP phosphatransferase
   ->
   Genes: ecan:CWI88_05945 Closed in the default model.

77. Gdp Phosphotransferase, EC 2.7.4.6
   ATP + GDP <-> ADP + GTP  (cytosol)
   Genes: ecan:CWI88_05945

78. Atp:Didp Phosphotransferase, EC 2.7.4.6
   dIDP + ATP <-> dITP + ADP  (cytosol)
   Genes: ecan:CWI88_05945

79. 2'-Deoxyinosine-5'-triphosphate pyrophosphohydrolase, EC 3.6.1.-, 3.6.1.19
   H2O + dITP -> dIMP + PPi + 2 H+  (cytosol)
   Genes: cst:CLOST_0588 or enc:ECL_04283

80. 5-carboxyamino-1-(5-phospho-D-ribosyl)imidazole carboxymutase, EC 5.4.99.18
   5'-Phosphoribosyl-4-carboxy-5-aminoimidazole -> H+ + 5-phosphoribosyl-5-carboxyaminoimidazole  (cytosol)
   Genes: eas:Entas_1010

81. XTP pyrophosphohydrolase, EC 3.6.1.-, 3.6.1.19, 3.6.1.66
   XTP + H2O -> PPi + 2 H+ + XMP  (cytosol)
   Genes: cst:CLOST_0588 or enc:ECL_04283

82. GTP diphosphohydrolase (diphosphate-forming), EC 3.6.1.19, 3.6.1.8
   H2O + GTP -> PPi + 2 H+ + GMP  (cytosol)
   Genes: cst:CLOST_0588 or enc:ECL_04283 or ebg:FAI37_11270

83. Adenylokinase, EC 2.7.4.3
   ATP + AMP + H+ <-> 2 ADP  (cytosol)
   Genes: eas:Entas_0986

84. APS:ATP adenylyltransferase, EC 2.7.7.53
   ATP + APS -> Sulfate + H+ + AppppA  (cytosol)
   Genes: mets:DK389_12320

85. Bis(5'-Nucleosyl)-Tetraphosphatase (Symmetrical), EC 3.6.1.41
   AppppA + H2O <-> 2 ADP  (cytosol)
   Genes: enx:NI40_003320

86. P1,P4-Bis(5'-Adenosyl)-Tetraphosphate Adenylohydrolase, EC 3.6.1.17, 3.6.1.61
   H2O + AppppA <-> ATP + AMP + H+  (cytosol)
   Genes: mhd:Marky_0630

87. ADP:ATP adenylyltransferase, EC 2.7.7.53
   ATP + ADP -> Phosphate + H+ + AppppA  (cytosol)
   Genes: mets:DK389_12320

88. ATP Pyrophosphatase, EC 3.6.1.8
   H2O + ATP -> PPi + AMP + 2 H+  (cytosol)
   Genes: ebg:FAI37_11270

Genes: eec:EcWSU1_01725, psts:E05_36400, ecln:ECNIH4_04945, rop:ROP_09870, anc:GBB76_10480, gtl:EP073_05225, sno:Snov_3279, maqu:Maq22A_c18930, mtea:DK419_27425, actp:B6G06_02445, ksc:CD178_02331, fpla:A4U99_03100, aot:AcetOri_orf00361, ttm:Tthe_1587, ron:TE10_22435, rpe:RPE_1761, jpo:G7058_09485, eclz:LI64_16290, eau:DI57_03890, ecle:ECNIH2_17775, ecln:ECNIH4_07355, mmc:Mmcs_1085, enc:ECL_04985, rpon:G3256_03585, pser:ABRG53_0221, mpro:BJP34_29000, len:LEP3755_10520, pagh:NIES204_15060, oac:Oscil6304_5106, pser:ABRG53_f005, ter:Tery_3412, lpn:lpg1490, rhl:LPU83_pLPU83d0820, bof:FQV39_14725, dpr:Despr_0723, oxy:HCG48_15465, rga:RGR602_CH00817, lfs:HFV01_24045, bok:DM82_134, hau:Haur_2161, cap:CLDAP_05270, aba:Acid345_2395, cyt:cce_4928, abac:LuPra_00042, arp:NIES39_E02730, rhi:NGR_b06050, fri:FraEuI1c_6737, bof:FQV39_14950, rga:RGR602_PC00371, esh:C1N69_09935, enx:NI40_005010, echg:FY206_18160, cag:Cagg_3391, exf:BFV63_02270, nmk:CHR53_23625, tbh:Tbon_13210, lni:CWR52_06945, gps:C427_1952, nwr:E3U44_12035, glo:Glov_2923, gms:SOIL9_02260, egv:EGCR1_09505, cmq:B840_02390, ebg:FAI37_11270, enc:ECL_03425, acin:CBP34_04590, eas:Entas_3469, exf:BFV63_16985, sbg:SBG_2671, carc:NY10_818, eau:DI57_16060, eas:Entas_0077, enc:ECL_00930, paeu:BN889_05176, syf:Synpcc7942_2454, enc:ECL_01240, eau:DI57_14220, eau:DI57_16430, hco:LOKO_01542, eau:DI57_02610, eau:DI57_13905, enx:NI40_003085, apv:Apar_0977, echg:FY206_17760, eau:DI57_18010, ecln:ECNIH4_03700, ape:APE_2080.1, ret:RHE_CH01485, rle:RL1593, ecln:ECNIH4_01915, ecan:CWI88_06140, enl:A3UG_03195, bih:BIP78_1623, eas:Entas_4095, eclz:LI64_16735, ecls:LI67_006205, ebg:FAI37_13605, esh:C1N69_19415, eio:H9L01_08020, ebg:FAI37_05440, eclx:LI66_16035, ekb:BFV64_13675, enx:NI40_003320, cthi:THC_1650, enl:A3UG_16715, ecli:ECNIH5_00965, tid:Thein_0147, ecan:CWI88_06625, ebg:FAI37_02600, ecli:ECNIH5_17110, kgy:EHF36_08190, ecli:ECNIH5_17040, lai:LAC30SC_07970, eau:DI57_18020, esh:C1N69_16600, maru:FIU81_09755, ebg:FAI37_02910, eau:DI57_17385, ecle:ECNIH2_16800, eclz:LI64_13035, eas:Entas_1786, lni:CWR52_06975, ecan:CWI88_05945, eas:Entas_1010, mhd:Marky_0630, cst:CLOST_0588, enc:ECL_04283, eas:Entas_0986, mets:DK389_12320